Fructose and mannose metabolism - Arthrobacter woluwensis
KEGG pathway aww00051
Organism: Arthrobacter woluwensis (Prokaryotes > Bacteria > Actinomycetota > Arthrobacter)
Projected from a reference pathway through KEGG orthologs, so not all of it need apply to this organism.
Only part of this genome's gene assignments is listed here.
Class: Metabolism > Carbohydrate metabolism

GDP-Man biosynthesis, Fru-6P => GDP-Man (module M01000, complete in this genome):
1. D-Fructose 6-phosphate <=> D-Mannose 6-phosphate. D-Mannose 6-phosphate <=> D-Fructose 6-phosphate (R00772, EC 5.3.1.8). Catalysed by mannose-6-phosphate isomerase: manA (G8758_01340).
2. D-Mannose 6-phosphate <=> D-Mannose 1-phosphate. Reaction R01818.
3. D-Mannose 1-phosphate => GDP-mannose. GTP + D-Mannose 1-phosphate <=> Diphosphate + GDP-mannose (R00885, EC 2.7.7.13). Catalysed by mannose-1-phosphate guanylyltransferase: G8758_01025.

Further reactions:
* GDP-mannose => GDP-4-dehydro-6-deoxy-D-mannose. GDP-mannose <=> GDP-4-dehydro-6-deoxy-D-mannose + H2O (R00888, EC 4.2.1.47). Catalysed by GDPmannose 4,6-dehydratase: gmd (G8758_01680).
* D-Fructose => D-Fructose 6-phosphate. ATP + D-Fructose <=> ADP + D-Fructose 6-phosphate (R00760, EC 2.7.1.4). Catalysed by fructokinase: G8758_13960.
* D-Fructose 6-phosphate => D-Fructose 1,6-bisphosphate. ATP + D-Fructose 6-phosphate <=> ADP + D-Fructose 1,6-bisphosphate (R00756, EC 2.7.1.11). Catalysed by ATP-dependent phosphofructokinase / diphosphate-dependent phosphofructokinase: G8758_10180.
* D-Fructose 1,6-bisphosphate => D-Fructose 6-phosphate. D-Fructose 1,6-bisphosphate + H2O <=> D-Fructose 6-phosphate + Orthophosphate (R00762, EC 3.1.3.11). Catalysed by fructose-1,6-bisphosphatase II: glpX (G8758_01325).
* D-Fructose 6-phosphate <=> D-Fructose 1,6-bisphosphate. Diphosphate + D-Fructose 6-phosphate <=> Orthophosphate + D-Fructose 1,6-bisphosphate (R00764, EC 2.7.1.90). Catalysed by ATP-dependent phosphofructokinase / diphosphate-dependent phosphofructokinase: G8758_10180.
* D-Fructose 1-phosphate => D-Fructose 1,6-bisphosphate. ATP + D-Fructose 1-phosphate <=> ADP + D-Fructose 1,6-bisphosphate (R13203, EC 2.7.1.56). Catalysed by 1-phosphofructokinase: G8758_12830, G8758_15125.
* D-Fructose => D-Fructose 1-phosphate. Protein N(pi)-phospho-L-histidine + D-Fructose <=> Protein histidine + D-Fructose 1-phosphate (R03232, EC 2.7.1.202). Catalysed by fructose PTS system EIIA component: G8758_09570.

Modules complete in this genome:
* GDP-Man biosynthesis, Fru-6P => GDP-Man (M01000)
